Organism: Phaeocystidibacter marisrubri. Proteins placed by automatic annotation (unreviewed entries).

Sub-pathway: CMP-3-deoxy-D-manno-octulosonate from 3-deoxy-D-manno-octulosonate and CTP
Step 1 of 1: 3-deoxy-manno-octulosonate cytidylyltransferase (EC 2.7.7.38). Genes: kdsB (F8C82_03795, A0A6L3ZI43)
  3-deoxy-alpha-D-manno-oct-2-ulosonate + CTP = CMP-3-deoxy-beta-D-manno-octulosonate + diphosphate [RHEA:23448]

Pathway: CMP-3-deoxy-D-manno-octulosonate biosynthesis (nucleotide-sugar biosynthesis) in Phaeocystidibacter marisrubri.
